Lipopolysaccharide biosynthesis in Arcticibacter svalbardensis MN12-7

Class: Bacterial outer membrane biogenesis. Proteins placed by automatic annotation (unreviewed entries).

Member: 3-deoxy-8-phosphooctulonate synthase (EC 2.5.1.55). Genes: ADIARSV_0740 (R9GWG9)
  D-arabinose 5-phosphate + phosphoenolpyruvate + H2O = 3-deoxy-alpha-D-manno-2-octulosonate-8-phosphate + phosphate [RHEA:14053]
